Organism: Populus trichocarpa
Source: MapMan bin assignment (PLAZA 5.0)

Genes assigned to this bin (3):
- LOC18101895 (phospholipase D zeta 1)
- LOC7477219 (phospholipase D zeta 1)
- LOC7478921 (phospholipase D zeta 1)

MapMan bin: Lipid metabolism > lipid degradation > phospholipase activities > phospholipase D activities > phospholipase D (PLD-zeta)
Identifier: 5.7.2.4.5
Parent bin: Lipid metabolism > lipid degradation > phospholipase activities > phospholipase D activities
